Pathway: Ascorbate and aldarate metabolism - Shouchella clausii
KEGG pathway bcl00053
Organism: Shouchella clausii (Prokaryotes > Bacteria > Bacilli > Shouchella)
Derived from the reference map by orthology, which does not show that the pathway is active here.
Class: Metabolism > Carbohydrate metabolism

Reactions:
- UDP-glucose => UDP-glucuronate. UDP-glucose + H2O + 2 NAD+ <=> UDP-glucuronate + 2 NADH + 2 H+ (R00286, EC 1.1.1.22). Catalysed by UDPglucose 6-dehydrogenase: ABC3167, ABC3686.
- Ascorbate => L-Ascorbate 6-phosphate. Protein N(pi)-phospho-L-histidine + Ascorbate <=> Protein histidine + L-Ascorbate 6-phosphate (R07671, EC 2.7.1.194). Catalysed by ascorbate PTS system EIIA or EIIAB component: ABC0884; ascorbate PTS system EIIB component: ABC0885, ABC0946, ABC1104, ABC3503; ascorbate PTS system EIIC component: ABC0886, ABC0947, ABC1105, ABC3504.
- L-Ribulose 5-phosphate <=> D-Xylulose 5-phosphate (R05850, EC 5.1.3.4). Catalysed by L-ribulose-5-phosphate 4-epimerase: araD (ABC0406).
- L-Galactose => L-Galactono-1,4-lactone. L-Galactose + NAD+ <=> L-Galactono-1,4-lactone + NADH + H+ (R07675, EC 1.1.1.122). Catalysed by D-threo-aldose 1-dehydrogenase: ABC1415.
- D-Glucuronolactone <=> D-Glucarate. D-Glucuronolactone + NAD+ + 2 H2O <=> D-Glucarate + NADH + H+ (R02957, EC 1.2.1.3). Catalysed by aldehyde dehydrogenase (NAD+): dhaS (ABC0047), ABC1279.
- 5-Dehydro-4-deoxy-D-glucarate <=> 2,5-Dioxopentanoate. 5-Dehydro-4-deoxy-D-glucarate <=> 2,5-Dioxopentanoate + H2O + CO2 (R02279, EC 4.2.1.41). Catalysed by 5-dehydro-4-deoxyglucarate dehydratase: ABC0471.
- 2,5-Dioxopentanoate <=> 2-Oxoglutarate. 2,5-Dioxopentanoate + NADP+ + H2O <=> 2-Oxoglutarate + NADPH + H+ (R00264, EC 1.2.1.3). Catalysed by aldehyde dehydrogenase (NAD+): dhaS, ABC1279.
- 2-Dehydro-3-deoxy-D-xylonate <=> 2,5-Dioxopentanoate. 2-Dehydro-3-deoxy-D-xylonate <=> 2,5-Dioxopentanoate + H2O (R09186, EC 4.2.1.141). Catalysed by 2-dehydro-3-deoxy-D-arabinonate dehydratase: ABC1112.

Compounds on the reference map, across all species:
Pyruvate; 2-Oxoglutarate; UDP-glucose; Ascorbate; GDP-mannose; myo-Inositol; UDP-glucuronate; D-Glucuronate; D-Arabinose; D-Xylulose 5-phosphate; L-Arabinose; D-Galacturonate; 2,5-Dioxopentanoate; L-Arabinonate; D-Tagaturonate; UDP-D-galacturonate; 3-Dehydro-L-gulonate; D-Arabinono-1,4-lactone; 5-Dehydro-4-deoxy-D-glucarate; 2-Dehydro-3-deoxy-L-arabinonate; L-Gulonate; D-Glucarate; D-Arabinonate; D-Galactarate; L-Gulono-1,4-lactone; Monodehydroascorbate; L-Ribulose 5-phosphate; L-Arabinono-1,4-lactone; L-Galactono-1,4-lactone; 2-Hydroxy-3-oxopropanoate; Threonate; L-Galactose; GDP-L-galactose; D-Glucuronolactone; beta-D-Glucuronoside; 3-Dehydro-L-threonate; L-xylo-Hexulonolactone; L-Xylulose 5-phosphate; 2-Dehydro-3-deoxy-D-xylonate; 2-Dehydro-3-deoxy-D-glucarate; 1-Phospho-alpha-D-galacturonate; (4R,5S)-4,5,6-Trihydroxy-2,3-dioxohexanoate; D-Glucuronate 1-phosphate; L-Xylonate; L-Lyxonate; Dehydroascorbate; Dehydro-D-arabinono-1,4-lactone; 3-Dehydro-L-gulonate 6-phosphate; L-Gulose; L-Gulose 1-phosphate; GDP-L-gulose; beta-L-Galactose 1-phosphate; L-Galactonate; L-Ascorbate 6-phosphate; D-Galactaro-1,5-lactone; D-Galactaro-1,4-lactone; L-Galactono-1,5-lactone

Related pathways:
- Citrate cycle (TCA cycle); Pentose and glucuronate interconversions; Fructose and mannose metabolism; Amino sugar and nucleotide sugar metabolism; Glyoxylate and dicarboxylate metabolism
